Exchange/demand reaction in Bacillus subtilis subsp subtilis str RO NN 1
Subsystem of AGORA2 Bacillus subtilis subsp subtilis str RO NN 1, a genome-scale metabolic model of Bacillus subtilis subsp subtilis str RO NN 1, version 2.01. It holds 185 reactions and 115 genes.

1. Demand for ATP, Cytosolic (DM_atp_c_)
   ATP + Water => ADP + proton + hydrogenphosphate  (cytosol)

2. DNA replication (dreplication)
   => DNA replication  (cytosol)
   Genes: I33_RS08405 and I33_RS03520 and I33_RS08200 and I33_RS08315 and I33_RS09450 and I33_RS03515 and I33_RS12160 and I33_RS00035 and I33_RS00125 and I33_RS13865 and I33_RS00030 and (I33_RS19820 or I33_RS17500) and I33_RS00005 and I33_RS11130 and I33_RS13740 and I33_RS11135 and unknown gene and I33_RS00010 and I33_RS12330 and I33_RS10925 and unknown gene and I33_RS09455 and I33_RS00210

3. Protein biosynthesis (pbiosynthesis)
   => Protein biosynthesis  (cytosol)
   Genes: I33_RS00765 and I33_RS00715 and I33_RS00770 and I33_RS00725 and I33_RS00755 and I33_RS12325 and I33_RS08255 and I33_RS00720 and I33_RS08210 and I33_RS00750 and I33_RS00730 and I33_RS00805 and I33_RS00745 and I33_RS19815 and (I33_RS17900 or I33_RS14525) and I33_RS13225 and I33_RS12180 and I33_RS13685 and I33_RS08340 and unknown gene and I33_RS10715 and (I33_RS04735 or I33_RS00785) and I33_RS00855 and I33_RS19905 and I33_RS00795 and I33_RS03555 and I33_RS00690 and I33_RS08365 and I33_RS00655 and I33_RS12945 and I33_RS00660 and (I33_RS18595 or I33_RS14025) and I33_RS13020 and I33_RS13575 and I33_RS00245 and I33_RS12255 and I33_RS12185 and I33_RS08595 and I33_RS00800 and I33_RS00780 and I33_RS00735 and I33_RS05980 and I33_RS00790 and I33_RS18030 and I33_RS00815 and I33_RS00600 and I33_RS00775 and I33_RS00760 and (I33_RS19960 or I33_RS20465 or I33_RS11480) and I33_RS08060 and I33_RS00845 and I33_RS03545 and I33_RS00850 and I33_RS13290 and I33_RS00615 and I33_RS13215 and I33_RS03550 and I33_RS20255 and I33_RS19645 and I33_RS00400 and I33_RS14020 and I33_RS13680 and (I33_RS13725 or I33_RS18150) and I33_RS13570 and I33_RS19825 and I33_RS00890 and I33_RS00740 and I33_RS00895 and I33_RS00810 and I33_RS00865 and I33_RS00695 and I33_RS00665 and I33_RS00475 and I33_RS14335 and I33_RS00090 and I33_RS08690 and I33_RS13025

4. RNA transcription (rtranscription)
   => RNA transcription  (cytosol)
   Genes: I33_RS10755 and unknown gene and I33_RS19585 and I33_RS08650 and I33_RS00675 and I33_RS00860 and I33_RS12155 and I33_RS19900 and I33_RS08310 and I33_RS00680 and I33_RS08360 and unknown gene and I33_RS19580

Boundary reactions, cytosol, leaves the system: 2-(Hydroxymethyl)phenol; 4-Hydroxy-benzyl alcohol; 5-deoxyribose; 5-Methylthio-D-ribose; Hydroquinone; Biotin; 5-Deoxyadenosine; teichuronic acid (GlcA + GalNac, 45 repeating unit).

Boundary reactions, cytosol, both ways: 4,5-dihydroxy-2,3-pentanedione; Produced biomass; Peptidoglycan polymer (n-1 subunits).

Boundary reactions, extracellular space, both ways: 1,2-Diacyl-sn-glycerol (dioctadecanoyl, n-C18:0); meso-2,6-Diaminoheptanedioate; 2-Dehydro-3-deoxy-D-gluconate; 2-Oxobutanoate; (3,4-dihydroxyphenyl)acetate; 3-Hydroxyphenylacetate; 4-Aminobutanoate; L-cysteate(1-); Tyr-194 of apo-glycogenin protein (primer for glycogen synthesis); Acetate; N-acetyl-D-glucosamine; (R)-Acetoin; Adenosine; Adenosylcobalamin; 2-Oxoglutarate; D-alanine; L-alanine; L-alanyl-L-aspartate; L-alanyl-L-glutamine; L-alanyl-L-glutamate; L-alanylglycine; L-alanyl-L-histidine; L-alanyl-L-leucine; L-alanyl-L-threonine; Allantoin; L-arabinose; Arabinotriose; Arbutin; L-arginine; Arsenobetaine; L-asparagine; arsenite; arsenate; L-aspartate; (R)-3-hydroxybutyrate; R R 2 3 Butanediol; Biotin; butanesulfonate; benzoate; Benzamide; calcium(2+); Cob(I)alamin; Cob(II)alamin; Cadmium; cellobiose; L-cysteinylglycine; Choline; Choline sulfate; Citrate; Chloride; Carbon dioxide; Co2+; L-Carnitine; chromate; cytosine; crotonobetaine; Cu2+; Dextrin; 2-deoxy-D-ribose; ethanesulfonate; Fe2+; Fe3+; Ferrichrome; Folate; Formate; D-Fructose; Fumarate; D-Galactose; D-Galactarate; galactitol; D-Galacturonate; D-Glucosamine; gamma-butyrobetaine; D-glucose; D-gluconate; D-glucarate(2-); D-glucuronate; L-glutamine; L-glutamate; Glycine; Glycyl-L-asparagine; Glycyl-L-aspartate; glycine betaine; Glycerol; Glycerol 3-phosphate; Gly-Cys; Glycyl-L-glutamine; Glycyl-L-glutamate; glycogen, structure 2 (glycogenin-1,6-{7[1,4-Glc], 4[1,4-Glc]}); glycogen, structure 4 (glycogenin-1,6-{2[1,4-Glc], [1,4-Glc]}); glycogen, structure 5 (glycogenin-2[1,4-Glc]); Glycylleucine; Glycyl-L-methionine; Glycylphenylalanine; Glycylproline; Glycyl-L-tyrosine; proton; Water; hexanesulfonate; Hg2+; Hypoxanthine; L-isoleucine; myo-inositol; Isethionic acid; potassium; L-lactate; Lactose; L-leucine; L-lysine; L-malate; Maltose; Maltohexaose; maltotriose; D-Mannose; mannotriose (beta-1,4); Melibiose; methanol; D-Methionine; L-methionine; L-methionyl-L-alanine; L-methionine-R-sulfoxide; L-Methionine Sulfoxide; magnesium; Mn2+; D-Mannitol; Molybdate; 3-(n-Morpholino)Propanesulfonic Acid; Menaquinone 7; Menaquinone 8; methanesulfonate; Sodium; Ammonium; Nitrite; Nitrate; O2; Ornithine; oxalate(2-); Lead; pectins; Protoheme; hydrogenphosphate; Diphosphate; L-proline; Pyridoxamine; Pyridoxal; Pyridoxine; Raffinose; D-ribose; Riboflavin; Salicin.

Boundary reactions, extracellular space, both ways: D-glucitol; L-Sorbitol (iMM904); D-serine; L-serine; sulfate; starch, structure 1 (1,6-{7[1,4-Glc], 4[1,4-Glc]}); starch, structure 2 (1,6-{2[1,4-Glc], [1,4-Glc]}); Stachyose; Succinate; Sucrose; sulfoacetate; Taurine; Thiamin; Trehalose; L-tryptophan; uracil; L-valine; Xanthine; aldehydo-D-xylose; Zinc.